# DNA replication - Dietzia sp. JS16-p6b
KEGG pathway diz03030
Organism: Dietzia sp. JS16-p6b (Prokaryotes > Bacteria > Actinomycetota > Dietzia)
The steps and any description are KEGG's general ones. This genome's genes are matched to them by orthology.
Class: Genetic Information Processing > Replication and repair

Genes
* CT688_09395: DNA polymerase III subunit epsilon [K02342; EC 2.7.7.7]
* CT688_09505: DNA polymerase III subunit epsilon [K02342; EC 2.7.7.7]
* CT688_01960: DNA polymerase III subunit epsilon [K02342; EC 2.7.7.7]
* CT688_06315: hypothetical protein [K02342; EC 2.7.7.7]
* CT688_06560: DNA polymerase III subunit alpha [K02337; EC 2.7.7.7]
* CT688_01835: DNA polymerase III subunit gamma/tau [K02343; EC 2.7.7.7]
* CT688_02595: DNA polymerase III subunit delta' [K02341; EC 2.7.7.7]
* CT688_05715: DNA polymerase III subunit delta [K02340; EC 2.7.7.7]
* CT688_00010: DNA polymerase III subunit beta [K02338; EC 2.7.7.7]
* dnaB (CT688_16620): replicative DNA helicase [K02314; EC 5.6.2.3]
* CT688_05855: DNA primase [K02316; EC 2.7.7.101]
* CT688_16630: single-stranded DNA-binding protein [K03111]
* CT688_05335: single-stranded DNA-binding protein [K03111]
* CT688_04335: DUF4440 domain-containing protein [K03469; EC 3.1.26.4]
* CT688_06080: histidine phosphatase family protein [K22316; EC 3.1.26.4, 3.1.3.73]
* CT688_09140: ribonuclease HII [K03470; EC 3.1.26.4]
* CT688_07110: DNA polymerase I [K02335; EC 2.7.7.7]
* CT688_09500: DNA ligase (NAD(+)) LigA [K01972; EC 6.5.1.2]
